# Alzheimer disease - Bos taurus (cow)
KEGG pathway bta05010
Organism: Bos taurus (cow) (Eukaryotes > Animals > Mammals > Artiodactyla)
Projected from a reference pathway through KEGG orthologs, so not all of it need apply to this organism.
Class: Human Diseases > Neurodegenerative disease

Alzheimer disease (AD) is a chronic disorder that slowly destroys neurons and causes serious cognitive disability. AD is associated with senile plaques and neurofibrillary tangles (NFTs). Amyloid-beta (Abeta), a major component of senile plaques, has various pathological effects on cell and organelle function. To date genetic studies have revealed four genes that may be linked to autosomal dominant or familial early onset AD (FAD). These four genes include: amyloid precursor protein (APP), presenilin 1 (PS1), presenilin 2 (PS2) and apolipoprotein E (ApoE). All mutations associated with APP and PS proteins can lead to an increase in the production of Abeta peptides, specfically the more amyloidogenic form, Abeta42. It was proposed that Abeta form Ca2+ permeable pores and bind to and modulate multiple synaptic proteins, including NMDAR, mGluR5 and VGCC, leading to the overfilling of neurons with calcium ions. Consequently, cellular Ca2+ disruptions will lead to neuronal apoptosis, autophagy deficits, mitochondrial abnormality, defective neurotransmission, impaired synaptic plasticity and neurodegeneration in AD. FAD-linked PS1 mutation downregulates the unfolded protein response and leads to vulnerability to ER stress.

[Interactions and regulation (reference wiring, genes placed by orthology)]
  APP binds NAE1 and APBB1.
  APP inhibits GAPDH/616200 [GAPDH].
  MAPT inhibits ND1 group (ND1, ND2, ND3, ND4, ND4L, ND5, ND6, NDUFV1, NDUFV2, NDUFV3, NDUFA1, NDUFA2, NDUFA3, COXFA4, COXFA4L2, NDUFA5, NDUFA6, NDUFA7, NDUFA8, NDUFA9, NDUFA10, NDUFAB1, NDUFA11, NDUFA12, NDUFA13, NDUFB1, NDUFB2, NDUFB3, NDUFB4, NDUFB5, NDUFB6, NDUFB7, NDUFB8, NDUFB9, NDUFB10, NDUFB11, NDUFS1, NDUFS2, NDUFS3, NDUFS4, NDUFS5, NDUFS6, NDUFS7, NDUFS8, NDUFC1, NDUFC2, 101904690 [NDUFA1], 101906363 [NDUFA3], 132346262 [NDUFA5], 101906178 [NDUFA12], 101907294 [NDUFB3]).
  Manganese(2+) inhibits SDHA group (SDHA, SDHB, SDHC, SDHD).
  RTN3/RTN4 inhibits BACE1/BACE2.
  Hg inhibits MME.
  The complex of APOE + LPL activates LRP1.
  Amyloid beta protein 40/Amyloid beta protein 42 activates PPID.
  Amyloid beta protein 40/Amyloid beta protein 42 inhibits COX3 group (COX3, COX1, COX2, COX4I1, COX4I2, COX5A, COX5B, COX6A1, COX6A2, COX6B1, COX6B2, COX6C, COX7A2, COX7A1, COX7A2L, COX7B, COX7B2, COX7C, COX8A, COX8B, 101902002 [COX6A], 132342342 [COX6C], 132344161 [COX6C], 132345058 [COX6C], 782486 [COX6C], 132343845 [COX7A], 132343906 [COX7A], 132346172 [COX7A], 101902937 [COX7C], 101903567 [COX7C], 101905997 [COX7C], 101906743 [COX7C], 112447079 [COX7C], 783202 [COX8]) and HSD17B10.
  PPID activates VDAC1 group (VDAC1, VDAC2, VDAC3, SLC25A4, SLC25A5, SLC25A6, SLC25A31, PPIF, 132344463 [SLC25A4S], 787122 [SLC25A4S]).
  CYCS group (CYCS, CYCT, 100847304 [CYC], 100847700 [CYC], 112447733 [CYC]) activates CASP9.
  CASP9 activates CASP3.
  APAF1 activates CASP9.
  Amyloid beta protein 40/Amyloid beta protein 42 activates FAS/TNFRSF1A, CHRM1 group (CHRM1, CHRM3, CHRM5, GRM5), AGER, GRIN1 group (GRIN1, GRIN2A, GRIN2B, GRIN2C, GRIN2D), CACNA1C group (CACNA1C, CACNA1D, CACNA1F, CACNA1S) and CHRNA7.
  Amyloid beta protein 40/Amyloid beta protein 42 indirectly activates DKK1/DKK4/DKK2.
  CHRM1 group activates GNAQ.
  GNAQ activates PLCB4 group (PLCB4, PLCB1, PLCB2, PLCB3).
  PLCB4 group activates D-myo-Inositol 1,4,5-trisphosphate.
  D-myo-Inositol 1,4,5-trisphosphate activates ITPR1/ITPR2/ITPR3.
  FAS/TNFRSF1A activates FADD.
  FADD activates CASP8.
  CASP8 activates BID and CASP3.
  DKK1/DKK4/DKK2 inhibits WNT1 group (WNT1, WNT2B, WNT2, WNT3A, WNT3, WNT4, WNT5B, WNT5A, WNT6, WNT7B, WNT7A, WNT8B, WNT8A, WNT9A, WNT9B, WNT10A, WNT10B, WNT11, WNT16).
  WNT1 group activates the complex of LRP5/LRP6 + FZD1 group (FZD1, FZD7, FZD2, FZD3, FZD4, FZD5, FZD8, FZD6, FZD10, FZD9).
  The complex of LRP5/LRP6 + FZD1 group activates DVL1/DVL3/DVL2.
  DVL1/DVL3/DVL2 inhibits GSK3B.
  GSK3B activates MAPT by phosphorylation.
  GSK3B inhibits CTNNB1 by phosphorylation.
  MAPT inhibits TUBA1A group (TUBA1A, TUBA1C, TUBA3E, TUBA1D, TUBA1B, TUBA8, TUBA4A, 100141266 [TUBA], 100295712 [TUBA], 112443216 [TUBA], 782966 [TUBA]) and TUBB2A group (TUBB2A, TUBB2B, TUBB6, TUBB4B, TUBB4A, TUBB1, TUBB, TUBB3, 533307 [TUBB]).
  AGER activates NOX1/CYBB/NOX4 and HRAS group (HRAS, KRAS, NRAS, 100847184 [HRAS]).
  HRAS group activates ARAF/BRAF/RAF1.
  ARAF/BRAF/RAF1 activates MAP2K1/MAP2K2/101905399 [MAP2K1] by phosphorylation.
  MAP2K1/MAP2K2/101905399 [MAP2K1] activates MAPK1/MAPK3 by phosphorylation.
  NOX1/CYBB/NOX4 activates Superoxide.
  Superoxide activates RELA/NFKB1.
  RELA/NFKB1 induces expression of NOS2, PTGS2, TNF, IL6, IL1A/IL1B and CSF1.
  Calcium cation activates PPP3CA group (PPP3CA, PPP3CC, PPP3CB, PPP3R1, PPP3R2), NOS1, CAPN1/CAPN2 and CALM2 group (CALM2, CALM, CALM3, CALML5, CALML4, CALM1, CALML6, 104973792 [CALM]).
  Calcium cation indirectly activates MAPK1/MAPK3.
  MAPK1/MAPK3 activates CASP3.
  CALM2 group activates PPP3CA group.
  PPP3CA group activates BAD by dephosphorylation.
  PPP3CA group activates GSK3B.
  GSK3B activates ARAF/BRAF/RAF1 and MAP2K1/MAP2K2/101905399 [MAP2K1] by phosphorylation.
  NOS1 activates Nitric oxide.
  CAPN1/CAPN2 activates CDK5R1.
  PSEN1/PSEN2 activates RYR3 and ITPR1/ITPR2/ITPR3.
  PSEN1/PSEN2 inhibits EIF2AK3 and ERN1.
  PSEN1/PSEN2 indirectly inhibits ATF6.
  EIF2AK3 activates EIF2S1.
  EIF2S1 activates ATF4.
  ATF4 induces expression of DDIT3.
  ERN1 activates XBP1.
  ERN1 binds TRAF2.
  TRAF2 activates MAP3K5.
  MAP3K5 activates MAP2K7 by phosphorylation.
  MAP2K7 activates MAPK9/MAPK10/MAPK8 by phosphorylation.
  ATF6 induces expression of XBP1 and DDIT3.
  Amyloid beta protein 40/Amyloid beta protein 42 inhibits the complex of PSMA6 group (PSMA6, PSMA2, PSMA4, PSMA7, PSMA8, PSMA5, PSMA1, PSMA3, PSMB6, PSMB7, PSMB3, PSMB2, PSMB5, PSMB1, PSMB4) + PSMC2 group (PSMC2, PSMC1, PSMC4, PSMC6, PSMC3, PSMC5, PSMD2, PSMD1, PSMD3, PSMD9, PSMD12, PSMD11, PSMD6, PSMD7, PSMD13, PSMD4, PSMD14, PSMD8, ADRM1, SEM1, 781254 [PSMC6], 101907965 [SHFM1]).
  Zinc cation activates GSK3B.
  Amyloid beta protein 40/Amyloid beta protein 42 activates MAP3K5.
  Fe2+ activates CDK5.
  CDK5 activates GSK3B.
  CDK5 activates MAPT by phosphorylation.
  CDK5R1 activates MAPT by phosphorylation.
  CASP3 activates MAPT.
  CASP7 activates MAPT.
  PSEN1 activates GSK3B.
  GSK3B inhibits KIF5A group (KIF5A, KIF5B, KIF5C, KLC1, KLC3, KLC2, KLC4) by phosphorylation.
  [Protein]-N(epsilon)-(carboxymethyl)lysine/[Protein]-N(epsilon)-(carboxyethyl)lysine/[Protein]-pyrraline activates AGER.
  AMBRA1 activates BECN2/BECN1 by phosphorylation.
  TNF activates TNFRSF1A.
  INS activates INSR.
  INSR activates IRS1 group (IRS1, IRS2, IRS3, IRS4) by phosphorylation.
  IRS1 group activates PIK3CA group (PIK3CA, PIK3CD, PIK3CB, PIK3CG, PIK3R1, PIK3R2, PIK3R3, PIK3R5).
  PIK3CA group activates Phosphatidylinositol-3,4,5-trisphosphate.
  Phosphatidylinositol-3,4,5-trisphosphate activates AKT3/AKT1/AKT2.
  EIF2AK2 inhibits IRS1 group by phosphorylation.
  MAPK9/MAPK10/MAPK8 inhibits IRS1 group by phosphorylation.
  CHUK/IKBKB/IKBKG inhibits IRS1 group by phosphorylation.
  MTOR inhibits the complex of ULK1/ULK2 + ATG13 + RB1CC1 + ATG101 by phosphorylation.
  The complex of BECN2/BECN1 + PIK3R4 + PIK3C3 + ATG14 + NRBF2 activates 1-Phosphatidyl-1D-myo-inositol 3-phosphate.
  1-Phosphatidyl-1D-myo-inositol 3-phosphate activates WIPI2/WIPI1.
  ATG2B/ATG2A binds WIPI2/WIPI1.

[Genes]
  GAPDH (281181): glyceraldehyde-3-phosphate dehydrogenase [K00134; EC 1.2.1.12]
  616200: glyceraldehyde-3-phosphate dehydrogenase [K00134; EC 1.2.1.12]
  WNT2B (445420): protein Wnt-2b [K00182]
  WNT2 (493729): protein Wnt-2 precursor [K00182]
  SDHA (281480): succinate dehydrogenase [ubiquinone] flavoprotein subunit, mitochondrial precursor [K00234; EC 1.3.5.1]
  SDHB (286840): succinate dehydrogenase [ubiquinone] iron-sulfur subunit, mitochondrial precursor [K00235; EC 1.3.5.1]
  SDHC (327696): succinate dehydrogenase cytochrome b560 subunit, mitochondrial precursor [K00236]
  SDHD (281481): succinate dehydrogenase [ubiquinone] cytochrome b small subunit, mitochondrial precursor [K00237]
  WNT3A (522467): protein Wnt-3a [K00312]
  WNT3 (540753): proto-oncogene Wnt-3 precursor [K00312]
  WNT4 (789600): protein Wnt-4 isoform X1 [K00408]
  UQCRFS1 (287020): cytochrome b-c1 complex subunit Rieske, mitochondrial precursor [K00411; EC 7.1.1.8]
  CYTB (3283889): cytochrome b [K00412]
  CYC1 (512500): cytochrome c1, heme protein, mitochondrial [K00413]
  UQCRC1 (282393): cytochrome b-c1 complex subunit 1, mitochondrial precursor [K00414]
  UQCRC2 (282394): cytochrome b-c1 complex subunit 2, mitochondrial [K00415]
  UQCRH (613899): cytochrome b-c1 complex subunit 6, mitochondrial [K00416]
  100297222: ubiquinol-cytochrome c reductase subunit 7 [K00417]
  UQCRB (616871): cytochrome b-c1 complex subunit 7 [K00417]
  UQCRQ (286885): cytochrome b-c1 complex subunit 8 [K00418]
  UQCR10 (616109): cytochrome b-c1 complex subunit 9 [K00419]
  UQCR11 (281570): cytochrome b-c1 complex subunit 10 [K00420]
  WNT5B (508008): protein Wnt-5b precursor [K00444]
  WNT5A (530005): protein Wnt-5a [K00444]
  WNT6 (505075): protein Wnt-6 precursor [K00445]
  WNT7B (100337066): protein Wnt-7b isoform X1 [K00572]
  WNT7A (533782): protein Wnt-7a [K00572]
  WNT8B (538720): protein Wnt-8b [K00714]
  WNT8A (540199): protein Wnt-8a [K00714]
  PIK3C3 (534815): phosphatidylinositol 3-kinase catalytic subunit type 3 [K00914; EC 2.7.1.137]
  PIK3CA (282306): phosphatidylinositol 4,5-bisphosphate 3-kinase catalytic subunit alpha isoform [K00922; EC 2.7.1.153]
  PIK3CD (504531): phosphatidylinositol 4,5-bisphosphate 3-kinase catalytic subunit delta isoform [K00922; EC 2.7.1.153]
  PIK3CB (517948): phosphatidylinositol 4,5-bisphosphate 3-kinase catalytic subunit beta isoform [K00922; EC 2.7.1.153]
  PIK3CG (530001): phosphatidylinositol 4,5-bisphosphate 3-kinase catalytic subunit gamma isoform [K00922; EC 2.7.1.153]
  LPL (280843): lipoprotein lipase precursor [K01059; EC 3.1.1.34]
  WNT9A (511308): protein Wnt-9a [K01064]
  WNT9B (541243): protein Wnt-9b [K01064]
  WNT10A (537330): protein Wnt-10a precursor [K01357]
  WNT10B (539337): protein Wnt-10b [K01357]
  CAPN1 (281661): calpain-1 catalytic subunit [K01367; EC 3.4.22.52]
  WNT11 (613288): protein Wnt-11 [K01384]
  MME (536741): neprilysin [K01389; EC 3.4.24.11]
  IDE (523752): insulin-degrading enzyme precursor [K01408; EC 3.4.24.56]
  WNT16 (538627): protein Wnt-16 precursor [K01558]
  APAF1 (537782): apoptotic protease-activating factor 1 [K02084]
  APC2 (526572): adenomatous polyposis coli protein 2 isoform X1 [K02085]
  APC (533233): adenomatous polyposis coli protein [K02085]
  CDK5 (281066): cyclin-dependent kinase 5 [K02090; EC 2.7.11.22]
  CTNNB1 (539003): catenin beta-1 [K02105]
  ATP8 (3283881): ATP synthase F0 subunit 8 [K02125]
  ATP6 (3283882): ATP synthase F0 subunit 6 [K02126]
  ATP5PB (282701): ATP synthase F(0) complex subunit B1, mitochondrial precursor [K02127]
  788745: F-type H+-transporting ATPase subunit b [K02127]
  101906916: F-type H+-transporting ATPase subunit c [K02128]
  ATP5MC2 (337887): ATP synthase F(0) complex subunit C2, mitochondrial precursor [K02128]
  ATP5MC1 (338053): ATP synthase F(0) complex subunit C1, mitochondrial precursor [K02128]
  ATP5MC3 (540176): ATP synthase F(0) complex subunit C3, mitochondrial precursor [K02128]
  ATP5PF (282690): ATP synthase-coupling factor 6, mitochondrial precursor [K02131]
  ATP5F1A (282578): ATP synthase subunit alpha, mitochondrial precursor [K02132]
  512953: F-type H+-transporting ATPase subunit alpha [K02132]
  ATP5F1B (327675): ATP synthase subunit beta, mitochondrial precursor [K02133; EC 7.1.2.2]
  ATP5F1D (338081): ATP synthase subunit delta, mitochondrial precursor [K02134]
  132343467: F-type H+-transporting ATPase subunit epsilon [K02135]
  132345003: F-type H+-transporting ATPase subunit epsilon [K02135]
  ATP5F1E (617230): ATP synthase subunit epsilon, mitochondrial [K02135]
  ATP synthase subunit epsilon (782270): K02135 F-type H+-transporting ATPase subunit epsilon [K02135]
  ATP5F1C (327668): ATP synthase subunit gamma, mitochondrial precursor [K02136]
  ATP synthase subunit gamma (783991): K02136 F-type H+-transporting ATPase subunit gamma [K02136]
  ATP5PO (281640): ATP synthase subunit O, mitochondrial precursor [K02137]
  ATP5PD (282710): ATP synthase subunit d, mitochondrial [K02138]
  AXIN1 (504357): axin-1 [K02157]
  BAD (615013): bcl2-associated agonist of cell death [K02158]
  DKK1 (504445): dickkopf-related protein 1 [K02165]
  DKK4 (509338): dickkopf-related protein 4 [K02165]
  DKK2 (541161): dickkopf-related protein 2 precursor [K02165]
  CALM2 (100297344): calmodulin-2 [K02183]
  104973792: uncharacterized protein LOC104973792 [K02183]
  CALM (326597): calmodulin [K02183]
  CALM3 (520277): calmodulin-3 [K02183]
  CALML5 (520404): calmodulin-like protein 5 [K02183]
  CALML4 (539277): calmodulin-like protein 4 [K02183]
  CALM1 (617095): calmodulin-1 [K02183]
  CALML6 (617412): LOW QUALITY PROTEIN: calmodulin-like protein 6 [K02183]
  CASP3 (408016): caspase-3 [K02187; EC 3.4.22.56]
  FZD2 (538507): frizzled-2 [K02235]
  COX1 (3283879): cytochrome c oxidase subunit I [K02256; EC 7.1.1.9]
  COX2 (3283880): cytochrome c oxidase subunit II [K02261]
  COX3 (3283883): cytochrome c oxidase subunit III [K02262]
  COX4I1 (281090): cytochrome c oxidase subunit 4 isoform 1, mitochondrial precursor [K02263]
  COX4I2 (618339): cytochrome c oxidase subunit 4 isoform 2, mitochondrial [K02263]
  COX5A (444878): cytochrome c oxidase subunit 5A, mitochondrial precursor [K02264]
  COX5B (287012): cytochrome c oxidase subunit 5B, mitochondrial precursor [K02265]
  101902002: cytochrome c oxidase subunit 6a [K02266]
  COX6A1 (282199): cytochrome c oxidase subunit 6A1, mitochondrial precursor [K02266]
  COX6A2 (282200): cytochrome c oxidase subunit 6A2, mitochondrial precursor [K02266]
  COX6B1 (100270792): cytochrome c oxidase subunit 6B1 [K02267]
  COX6B2 (503554): cytochrome c oxidase subunit 6B2 [K02267]
  132342342: cytochrome c oxidase subunit 6c [K02268]
  132344161: cytochrome c oxidase subunit 6c [K02268]
  132345058: cytochrome c oxidase subunit 6c [K02268]
  COX6C (614700): cytochrome c oxidase subunit 6C [K02268]
  782486: cytochrome c oxidase subunit 6c [K02268]
  132343845: cytochrome c oxidase subunit 7a [K02270]
  132343906: cytochrome c oxidase subunit 7a [K02270]
  132346172: cytochrome c oxidase subunit 7a [K02270]
  COX7A2 (327688): cytochrome c oxidase subunit 7A2, mitochondrial precursor [K02270]
  COX7A1 (338086): cytochrome c oxidase subunit 7A1, mitochondrial precursor [K02270]
  COX7A2L (540225): cytochrome c oxidase subunit 7A-related protein, mitochondrial precursor [K02270]
  COX7B (100300550): cytochrome c oxidase subunit 7B, mitochondrial precursor [K02271]
  COX7B2 (767916): cytochrome c oxidase subunit 7B2, mitochondrial [K02271]
  101902937: cytochrome c oxidase subunit 7c [K02272]
  101903567: cytochrome c oxidase subunit 7c [K02272]
  101905997: cytochrome c oxidase subunit 7c [K02272]
  101906743: cytochrome c oxidase subunit 7c [K02272]
  112447079: cytochrome c oxidase subunit 7c [K02272]
  COX7C (327718): cytochrome c oxidase subunit 7C, mitochondrial [K02272]
  COX8A (281091): cytochrome c oxidase subunit 8A, mitochondrial precursor [K02273]
  COX8B (615757): cytochrome c oxidase subunit 8B, mitochondrial precursor [K02273]
  783202: cytochrome c oxidase subunit 8 [K02273]
  FZD3 (445419): frizzled-3 precursor [K02329]
  DVL1 (523325): segment polarity protein dishevelled homolog DVL-1 [K02353]
  DVL3 (539203): segment polarity protein dishevelled homolog DVL-3 isoform X2 [K02353]
  DVL2 (614312): segment polarity protein dishevelled homolog DVL-2 [K02353]
  FZD4 (445416): frizzled-4 precursor [K02354]
  FADD (493720): FAS-associated death domain protein [K02373]
  FZD5 (538536): frizzled-5 [K02375]
  FZD8 (616913): frizzled-8 [K02375]
  FZD6 (445418): frizzled-6 [K02376]
  FZD1 (445417): frizzled-1 [K02432]
  FZD7 (524255): frizzled-7 precursor [K02432]
  NFKB1 (616115): nuclear factor NF-kappa-B p105 subunit [K02580]
  PIK3R1 (282307): phosphatidylinositol 3-kinase regulatory subunit alpha [K02649]
  PIK3R2 (282308): phosphatidylinositol 3-kinase regulatory subunit beta [K02649]
  PIK3R3 (286865): phosphatidylinositol 3-kinase regulatory subunit gamma [K02649]
  PIK3R5 (614838): phosphoinositide 3-kinase regulatory subunit 5 isoform X3 [K02649]
  PSMA1 (515503): proteasome subunit alpha type-1 [K02725; EC 3.4.25.1]
  PSMA2 (539141): proteasome subunit alpha type-2 [K02726; EC 3.4.25.1]
  PSMA3 (505176): proteasome subunit alpha type-3 [K02727; EC 3.4.25.1]
  PSMA4 (510423): proteasome subunit alpha type-4 [K02728; EC 3.4.25.1]
  PSMA5 (510155): proteasome subunit alpha type-5 [K02729; EC 3.4.25.1]
  PSMA6 (507213): proteasome subunit alpha type-6 [K02730; EC 3.4.25.1]
  PSMA7 (505050): proteasome subunit alpha type-7 [K02731; EC 3.4.25.1]
  PSMA8 (614703): proteasome subunit alpha-type 8 [K02731; EC 3.4.25.1]
  PSMB1 (514237): proteasome subunit beta type-1 [K02732; EC 3.4.25.1]
  PSMB2 (516919): proteasome subunit beta type-2 [K02734; EC 3.4.25.1]
  PSMB3 (533874): proteasome subunit beta type-3 [K02735; EC 3.4.25.1]
  PSMB4 (506203): proteasome subunit beta type-4 [K02736; EC 3.4.25.1]
  PSMB5 (534640): proteasome subunit beta type-5 [K02737; EC 3.4.25.1]
  PSMB6 (510069): proteasome subunit beta type-6 [K02738; EC 3.4.25.1]
  PSMB7 (511207): proteasome subunit beta type-7 [K02739; EC 3.4.25.1]
  HRAS (100298939): GTPase HRas isoform 1 [K02833]
  100847184: GTPase HRas-like [K02833]
  FZD10 (515323): frizzled-10 precursor [K02842]
  FZD9 (521364): LOW QUALITY PROTEIN: frizzled-9 [K02842]
  PSMD2 (539784): 26S proteasome non-ATPase regulatory subunit 2 [K03028]
  PSMD4 (282016): 26S proteasome non-ATPase regulatory subunit 4 [K03029]
  PSMD14 (535683): 26S proteasome non-ATPase regulatory subunit 14 [K03030]
  PSMD8 (512891): 26S proteasome non-ATPase regulatory subunit 8 [K03031]
  PSMD1 (511803): 26S proteasome non-ATPase regulatory subunit 1 [K03032]
  PSMD3 (504937): 26S proteasome non-ATPase regulatory subunit 3 [K03033]
  PSMD12 (538204): 26S proteasome non-ATPase regulatory subunit 12 [K03035]
  PSMD11 (513461): 26S proteasome non-ATPase regulatory subunit 11 [K03036]
  PSMD6 (538625): 26S proteasome non-ATPase regulatory subunit 6 [K03037]
  PSMD7 (512456): 26S proteasome non-ATPase regulatory subunit 7 [K03038]
  PSMD13 (513525): 26S proteasome non-ATPase regulatory subunit 13 [K03039]
  PSMC2 (530186): 26S proteasome regulatory subunit 7 [K03061]
  PSMC1 (506238): 26S proteasome regulatory subunit 4 [K03062]
  PSMC4 (510029): 26S proteasome regulatory subunit 6B [K03063]
  PSMC6 (518637): 26S proteasome regulatory subunit 10B [K03064]
  781254: LOW QUALITY PROTEIN: 26S proteasome regulatory subunit 10B-like [K03064]
  PSMC3 (508448): 26S proteasome regulatory subunit 6A [K03065]
  PSMC5 (282015): 26S proteasome regulatory subunit 8 [K03066]
  LRP5 (534450): low-density lipoprotein receptor-related protein 5 isoform X1 [K03068]
  LRP6 (536328): low-density lipoprotein receptor-related protein 6 isoform X2 [K03068]
  FRAT1 (505664): proto-oncogene FRAT1 [K03069]
  GSK3B (790875): glycogen synthase kinase-3 beta [K03083; EC 2.7.11.26]
  FRAT2 (539144): GSK-3-binding protein FRAT2 [K03096]
  CSNK2A1 (282419): casein kinase II subunit alpha [K03097; EC 2.7.11.1]
  CSNK2A2 (282420): casein kinase II subunit alpha' [K03097; EC 2.7.11.1]
  CSNK2B (539235): casein kinase II subunit beta [K03115]
  TNF (280943): tumor necrosis factor [K03156]
  TNFRSF1A (282527): tumor necrosis factor receptor superfamily member 1A precursor [K03158]
  TRAF2 (512355): TNF receptor-associated factor 2 [K03173; EC 2.3.2.27]
  WNT1 (540662): proto-oncogene Wnt-1 precursor [K03209]
  EIF2S1 (327694): eukaryotic translation initiation factor 2 subunit 1 [K03237]
  CAPN2 (281662): calpain-2 catalytic subunit [K03853; EC 3.4.22.53]
  ND1 (3283877): NADH dehydrogenase subunit 1 [K03878; EC 7.1.1.2]
  ND2 (3283878): NADH dehydrogenase subunit 2 [K03879; EC 7.1.1.2]
  ND3 (3283884): NADH dehydrogenase subunit 3 [K03880; EC 7.1.1.2]
  ND4 (3283886): NADH dehydrogenase subunit 4 [K03881; EC 7.1.1.2]
  ND4L (3283885): NADH dehydrogenase subunit 4L [K03882; EC 7.1.1.2]
  ND5 (3283887): NADH dehydrogenase subunit 5 [K03883; EC 7.1.1.2]
  ND6 (3283888): NADH dehydrogenase subunit 6 [K03884; EC 7.1.1.2]
  NDUFS1 (288380): NADH-ubiquinone oxidoreductase 75 kDa subunit, mitochondrial precursor [K03934; EC 7.1.1.2]
  NDUFS2 (327697): NADH dehydrogenase [ubiquinone] iron-sulfur protein 2, mitochondrial precursor [K03935; EC 7.1.1.2]
  NDUFS3 (287327): NADH dehydrogenase [ubiquinone] iron-sulfur protein 3, mitochondrial precursor [K03936; EC 7.1.1.2]
  NDUFS4 (327680): NADH dehydrogenase [ubiquinone] iron-sulfur protein 4, mitochondrial precursor [K03937]
  NDUFS5 (338057): NADH dehydrogenase [ubiquinone] iron-sulfur protein 5 [K03938]
  NDUFS6 (327691): NADH dehydrogenase [ubiquinone] iron-sulfur protein 6, mitochondrial precursor [K03939]
  NDUFS7 (338079): NADH dehydrogenase [ubiquinone] iron-sulfur protein 7, mitochondrial precursor [K03940; EC 7.1.1.2]
  NDUFS8 (287027): NADH dehydrogenase [ubiquinone] iron-sulfur protein 8, mitochondrial [K03941; EC 7.1.1.2]
  NDUFV1 (287014): NADH dehydrogenase [ubiquinone] flavoprotein 1, mitochondrial precursor [K03942; EC 7.1.1.2]
  NDUFV2 (282290): NADH dehydrogenase [ubiquinone] flavoprotein 2, mitochondrial precursor [K03943; EC 7.1.1.2]
  NDUFV3 (327717): NADH dehydrogenase [ubiquinone] flavoprotein 3, mitochondrial precursor [K03944]
  101904690: NADH dehydrogenase (ubiquinone) 1 alpha subcomplex subunit 1 [K03945]
  NDUFA1 (327673): NADH dehydrogenase [ubiquinone] 1 alpha subcomplex subunit 1 [K03945]
  NDUFA2 (327698): NADH dehydrogenase [ubiquinone] 1 alpha subcomplex subunit 2 [K03946]
  101906363: NADH dehydrogenase (ubiquinone) 1 alpha subcomplex subunit 3 [K03947]
  NDUFA3 (338064): NADH dehydrogenase [ubiquinone] 1 alpha subcomplex subunit 3 [K03947]
  COXFA4 (327704): cytochrome c oxidase subunit NDUFA4 [K03948]
  COXFA4L2 (613541): NADH dehydrogenase [ubiquinone] 1 alpha subcomplex subunit 4-like 2 [K03948]
  132346262: NADH dehydrogenase (ubiquinone) 1 alpha subcomplex subunit 5 [K03949]
  NDUFA5 (327714): NADH dehydrogenase [ubiquinone] 1 alpha subcomplex subunit 5 [K03949]
  NDUFA6 (327670): NADH dehydrogenase [ubiquinone] 1 alpha subcomplex subunit 6 [K03950]
  NDUFA7 (338063): NADH dehydrogenase [ubiquinone] 1 alpha subcomplex subunit 7 [K03951]
  NDUFA8 (327710): NADH dehydrogenase [ubiquinone] 1 alpha subcomplex subunit 8 [K03952]
  NDUFA9 (404188): NADH dehydrogenase [ubiquinone] 1 alpha subcomplex subunit 9, mitochondrial precursor [K03953]
  NDUFA10 (338060): NADH dehydrogenase [ubiquinone] 1 alpha subcomplex subunit 10, mitochondrial precursor [K03954]
  NDUFAB1 (327702): acyl carrier protein, mitochondrial precursor [K03955]
  NDUFA11 (326346): NADH dehydrogenase [ubiquinone] 1 alpha subcomplex subunit 11 [K03956]
  NDUFB1 (327690): NADH dehydrogenase [ubiquinone] 1 beta subcomplex subunit 1 [K03957]
  NDUFB2 (327713): NADH dehydrogenase [ubiquinone] 1 beta subcomplex subunit 2, mitochondrial precursor [K03958]
  101907294: NADH dehydrogenase (ubiquinone) 1 beta subcomplex subunit 3 [K03959]
  NDUFB3 (338073): NADH dehydrogenase [ubiquinone] 1 beta subcomplex subunit 3 [K03959]
  NDUFB4 (327706): NADH dehydrogenase [ubiquinone] 1 beta subcomplex subunit 4 [K03960]
  NDUFB5 (338061): NADH dehydrogenase [ubiquinone] 1 beta subcomplex subunit 5, mitochondrial precursor [K03961]
  NDUFB6 (327665): NADH dehydrogenase [ubiquinone] 1 beta subcomplex subunit 6 [K03962]
  NDUFB7 (338065): NADH dehydrogenase [ubiquinone] 1 beta subcomplex subunit 7 [K03963]
  NDUFB8 (282517): NADH dehydrogenase [ubiquinone] 1 beta subcomplex subunit 8, mitochondrial precursor [K03964]
  NDUFB9 (327660): NADH dehydrogenase [ubiquinone] 1 beta subcomplex subunit 9 [K03965]
  NDUFB10 (327701): NADH dehydrogenase [ubiquinone] 1 beta subcomplex subunit 10 [K03966]
  NDUFC1 (282289): NADH dehydrogenase [ubiquinone] 1 subunit C1, mitochondrial precursor [K03967]
  NDUFC2 (338046): NADH dehydrogenase [ubiquinone] 1 subunit C2 [K03968]
  CHRM1 (281684): muscarinic acetylcholine receptor M1 [K04129]
  CHRM3 (281685): muscarinic acetylcholine receptor M3 [K04131]
  CHRM5 (281686): muscarinic acetylcholine receptor M5 [K04133]
  PPP3CA (286852): protein phosphatase 3 catalytic subunit alpha [K04348; EC 3.1.3.16]
  PPP3CC (533527): serine/threonine-protein phosphatase 2B catalytic subunit gamma isoform [K04348; EC 3.1.3.16]
  PPP3CB (790867): serine/threonine-protein phosphatase 2B catalytic subunit beta isoform [K04348; EC 3.1.3.16]
  BRAF (536051): serine/threonine-protein kinase B-raf isoform X9 [K04365; EC 2.7.11.1]
  RAF1 (521196): RAF proto-oncogene serine/threonine-protein kinase [K04366; EC 2.7.11.1]
  101905399: LOW QUALITY PROTEIN: dual specificity mitogen-activated protein kinase kinase 1-like [K04368; EC 2.7.12.2]
  MAP2K1 (533199): dual specificity mitogen-activated protein kinase kinase 1 [K04368; EC 2.7.12.2]
  MAP2K2 (510434): dual specificity mitogen-activated protein kinase kinase 2 [K04369; EC 2.7.12.2]
  MAPK1 (327672): mitogen-activated protein kinase 1 [K04371; EC 2.7.11.24]
  MAPK3 (531391): mitogen-activated protein kinase 3 [K04371; EC 2.7.11.24]
  ATF4 (509107): cyclic AMP-dependent transcription factor ATF-4 [K04374]
  MAPT (281296): microtubule-associated protein tau [K04380]
  IL1A (281250): interleukin-1 alpha precursor [K04383]
  AXIN2 (511619): axin-2 [K04385]
  FAS (282488): tumor necrosis factor receptor superfamily member 6 precursor [K04390]
  CASP7 (526279): caspase-7 [K04397; EC 3.4.22.60]
  CASP8 (507481): caspase-8 [K04398; EC 3.4.22.61]
  CASP9 (100140945): caspase-9 [K04399; EC 3.4.22.62]
  MAP3K5 (537380): mitogen-activated protein kinase kinase kinase 5 [K04426; EC 2.7.11.25]
  MAP2K7 (787278): dual specificity mitogen-activated protein kinase kinase 7 isoform X1 [K04431; EC 2.7.12.2]
  MAPK9 (534125): mitogen-activated protein kinase 9 [K04440; EC 2.7.11.24]
  MAPK10 (537631): mitogen-activated protein kinase 10 isoform 2 [K04440; EC 2.7.11.24]
  MAPK8 (539941): mitogen-activated protein kinase 8 [K04440; EC 2.7.11.24]
  DDIT3 (777788): DNA damage-inducible transcript 3 protein [K04452]
  AKT3 (100137872): RAC-gamma serine/threonine-protein kinase [K04456; EC 2.7.11.1]
  AKT1 (280991): RAC-alpha serine/threonine-protein kinase [K04456; EC 2.7.11.1]
  AKT2 (534923): RAC-beta serine/threonine-protein kinase [K04456; EC 2.7.11.1]
  CHUK (281073): inhibitor of nuclear factor kappa-B kinase subunit alpha [K04467; EC 2.7.11.10]
  PSEN1 (282705): presenilin-1 [K04505; EC 3.4.23.-]
  IL1B (281251): interleukin-1 beta precursor [K04519]
  APP (280722): amyloid-beta precursor protein precursor [K04520]
  BACE1 (614333): beta-secretase 1 precursor [K04521; EC 3.4.23.46]
  PSEN2 (282010): presenilin-2 [K04522; EC 3.4.23.-]
  APOE (281004): apolipoprotein E precursor [K04524]
  INS (280829): insulin preproprotein [K04526]
  INSR (408017): insulin receptor isoform X1 [K04527; EC 2.7.10.1]
  SNCA (282857): synuclein, alpha (non A4 component of amyloid precursor) [K04528]
  APBB1 (505096): amyloid beta precursor protein binding family B member 1 [K04529]
  NAE1 (614491): NEDD8-activating enzyme E1 regulatory subunit [K04532]
  LRP1 (533894): prolow-density lipoprotein receptor-related protein 1 isoform X1 [K04550]
  GRM5 (100336861): metabotropic glutamate receptor 5 isoform X1 [K04604]
  GNAQ (536654): guanine nucleotide-binding protein G(q) subunit alpha [K04634]
  BID (510373): BH3-interacting domain death agonist [K04726]
  RELA (508233): transcription factor p65 [K04735]
  CHRNA7 (282178): neuronal acetylcholine receptor subunit alpha-7 precursor [K04809]
  CACNA1C (408015): voltage-dependent L-type calcium channel subunit alpha-1C isoform X1 [K04850]
  CACNA1D (408013): voltage-dependent L-type calcium channel subunit alpha-1D [K04851]
  CACNA1F (509779): voltage-dependent L-type calcium channel subunit alpha-1F [K04853]
  CACNA1S (100337204): voltage-dependent L-type calcium channel subunit alpha-1S isoform X1 [K04857]
  ITPR1 (317697): inositol 1,4,5-trisphosphate receptor type 1 [K04958]
  ITPR2 (281878): inositol 1,4,5-trisphosphate receptor type 2 [K04959]
  ITPR3 (281879): inositol 1,4,5-trisphosphate receptor type 3 [K04960]
  RYR3 (539899): ryanodine receptor 3 [K04963]
  GRIN1 (100336579): glutamate receptor ionotropic, NMDA 1 isoform X1 [K05208]
  GRIN2A (524212): glutamate receptor ionotropic, NMDA 2A [K05209]
  GRIN2B (537804): glutamate receptor ionotropic, NMDA 2B precursor [K05210]
  GRIN2C (535158): glutamate receptor ionotropic, NMDA 2C precursor [K05211]
  GRIN2D (618181): glutamate receptor ionotropic, NMDA 2D [K05212]
  IL6 (280826): interleukin-6 precursor [K05405]
  CSF1 (281094): macrophage colony-stimulating factor 1 precursor [K05453]
  ATP2A3 (512313): sarcoplasmic/endoplasmic reticulum calcium ATPase 3 [K05853; EC 7.2.2.10]
  ATP2A1 (518117): sarcoplasmic/endoplasmic reticulum calcium ATPase 1 [K05853; EC 7.2.2.10]
  ATP2A2 (540568): sarcoplasmic/endoplasmic reticulum calcium ATPase 2 [K05853; EC 7.2.2.10]
  PLCB4 (281985): 1-phosphatidylinositol 4,5-bisphosphate phosphodiesterase beta-4 [K05858; EC 3.1.4.11]
  PLCB1 (287026): 1-phosphatidylinositol 4,5-bisphosphate phosphodiesterase beta-1 [K05858; EC 3.1.4.11]
  PLCB2 (508888): 1-phosphatidylinositol 4,5-bisphosphate phosphodiesterase beta-2 [K05858; EC 3.1.4.11]
  PLCB3 (515669): 1-phosphatidylinositol 4,5-bisphosphate phosphodiesterase beta-3 [K05858; EC 3.1.4.11]
  VDAC1 (282119): voltage-dependent anion-selective channel protein 1 [K05862]
  132344463: ADP/ATP translocase 3 [K05863]
  SLC25A4 (282478): ADP/ATP translocase 1 [K05863]
  SLC25A5 (282479): ADP/ATP translocase 2 [K05863]
  SLC25A6 (282480): ADP/ATP translocase 3 [K05863]
  SLC25A31 (541168): ADP/ATP translocase 4 [K05863]
  787122: ADP/ATP translocase 1 [K05863]
  PPID (281420): peptidyl-prolyl cis-trans isomerase D [K05864; EC 5.2.1.8]
  ADAM17 (517541): disintegrin and metalloproteinase domain-containing protein 17 isoform X1 [K06059; EC 3.4.24.86]
  PSENEN (493993): presenilin enhancer 2 [K06170]
  NCSTN (514929): nicastrin [K06171]
  APH1B (530913): gamma-secretase subunit APH-1 [K06172]
  APH1A (539247): gamma-secretase subunit APH-1 [K06172]
  PPP3R1 (282321): calcineurin subunit B type 1 [K06268]
  PPP3R2 (617585): calcineurin subunit B type 2 [K06268]
  ADRM1 (519729): proteasomal ubiquitin receptor ADRM1 [K06691]
  PSMD9 (513315): 26S proteasome non-ATPase regulatory subunit 9 [K06693]
  ADAM10 (282132): disintegrin and metalloproteinase domain-containing protein 10 preproprotein [K06704; EC 3.4.24.81]
  IRS2 (100300012): insulin receptor substrate 2 [K07187]
  MTOR (100139219): serine/threonine-protein kinase mTOR [K07203; EC 2.7.11.1]
  IKBKB (281854): inhibitor of nuclear factor kappa-B kinase subunit beta [K07209; EC 2.7.11.10]
  IKBKG (281855): NF-kappa-B essential modulator [K07210]
  100141266: tubulin alpha-1C chain [K07374]
  100295712: tubulin alpha-3 chain isoform X1 [K07374]
  112443216: tubulin alpha-1C chain [K07374]
  TUBA1A (404053): tubulin alpha-1B chain [K07374]
  TUBA1C (504244): tubulin alpha-1C chain [K07374]
  TUBA3E (534900): tubulin alpha-3 chain [K07374]
  TUBA1D (535605): tubulin alpha-1D chain [K07374]
  TUBA1B (539882): tubulin alpha-1B chain [K07374]
  TUBA8 (768036): tubulin alpha-8 chain [K07374]
  TUBA4A (777775): tubulin alpha-4A chain [K07374]
  782966: tubulin alpha-1 chain [K07374]
  TUBB2A (100295973): tubulin beta-2A chain [K07375]
  TUBB2B (281555): tubulin beta-2B chain [K07375]
  533307: tubulin beta chain [K07375]
  TUBB6 (534206): tubulin beta-6 chain [K07375]
  TUBB4B (539149): tubulin beta-4B chain [K07375]
  TUBB4A (540236): tubulin beta-4A chain [K07375]
  TUBB1 (541271): tubulin beta-1 chain [K07375]
  TUBB (615087): tubulin beta-5 chain [K07375]
  TUBB3 (768070): tubulin beta-3 chain [K07375]
  BACE2 (534774): beta-secretase 2 precursor [K07747; EC 3.4.23.45]
  KRAS (541140): GTPase KRas [K07827]
  NRAS (506322): GTPase NRas [K07828]
  NOX1 (521681): NADPH oxidase 1 [K08008]
  ULK2 (618601): serine/threonine-protein kinase ULK2 isoform X1 [K08269; EC 2.7.11.1]
  ATG13 (507340): autophagy-related protein 13 [K08331]
  PIK3R4 (507414): phosphoinositide 3-kinase regulatory subunit 4 [K08333; EC 2.7.11.1]
  BECN2 (100847722): beclin-2 [K08334]
  BECN1 (527278): beclin-1 [K08334]
  HSD17B10 (281809): 3-hydroxyacyl-CoA dehydrogenase type-2 [K08683; EC 1.1.1.35, 1.1.1.178]
  100847304: cytochrome c [K08738]
  100847700: cytochrome c [K08738]
  112447733: cytochrome c [K08738]
  CYCS (510767): cytochrome c [K08738]
  CYCT (781996): cytochrome c 2 [K08738]
  ARAF (540421): serine/threonine-protein kinase A-Raf [K08845; EC 2.7.11.1]
  ERN1 (112442685): serine/threonine-protein kinase/endoribonuclease IRE1 isoform X2 [K08852; EC 2.7.11.1, 3.1.26.-]
  EIF2AK3 (535820): eukaryotic translation initiation factor 2-alpha kinase 3 precursor [K08860; EC 2.7.11.1]
  100138998: casein kinase I [K08957; EC 2.7.11.1]
  CSNK1A1 (282684): casein kinase I isoform alpha [K08957; EC 2.7.11.1]
  613515: LOW QUALITY PROTEIN: casein kinase I [K08957; EC 2.7.11.1]
  CSNK1B (785423): casein kinase I isoform beta [K08957; EC 2.7.11.1]
  CSNK1E (768234): casein kinase I [K08960; EC 2.7.11.1]
  XBP1 (541236): X-box-binding protein 1 isoform XBP1(U) [K09027]
  ATF6 (530610): cyclic AMP-dependent transcription factor ATF-6 alpha [K09054]
  PPIF (414346): peptidyl-prolyl cis-trans isomerase F, mitochondrial precursor [K09565; EC 5.2.1.8]
  KIF5A (511273): kinesin heavy chain isoform 5A [K10396; EC 5.6.1.3]
  KIF5B (514261): kinesin-1 heavy chain [K10396; EC 5.6.1.3]
  KIF5C (538771): kinesin heavy chain isoform 5C [K10396; EC 5.6.1.3]
  KLC1 (508999): kinesin light chain 1 [K10407]
  KLC3 (517633): kinesin light chain 3 [K10407]
  KLC2 (518136): kinesin light chain 2 [K10407]
  KLC4 (767885): kinesin light chain 4 [K10407]
  101907965: 26S proteasome complex subunit SEM1 [K10881]
  SEM1 (767981): 26S proteasome complex subunit SEM1 [K10881]
  NDUFB11 (404161): NADH dehydrogenase [ubiquinone] 1 beta subcomplex subunit 11, mitochondrial precursor [K11351]
  101906178: NADH dehydrogenase (ubiquinone) 1 alpha subcomplex subunit 12 [K11352]
  NDUFA12 (281742): NADH dehydrogenase [ubiquinone] 1 alpha subcomplex subunit 12 [K11352]
  NDUFA13 (338084): NADH dehydrogenase [ubiquinone] 1 alpha subcomplex subunit 13 [K11353]
  CDK5R1 (282173): cyclin-dependent kinase 5 activator 1 precursor [K11716]
  PTGS2 (282023): prostaglandin G/H synthase 2 precursor [K11987; EC 1.14.99.1]
  NOS1 (536132): nitric oxide synthase 1 isoform X1 [K13240; EC 1.14.13.39]
  NOS2 (282876): nitric oxide synthase, inducible [K13241; EC 1.14.13.39]
  SLC39A3 (505294): zinc transporter ZIP3 [K14709]
  SLC39A2 (508989): zinc transporter ZIP2 [K14709]
  SLC39A1 (530352): zinc transporter ZIP1 [K14709]
  SLC39A4 (510951): zinc transporter ZIP4 precursor [K14710]
  SLC39A5 (511782): zinc transporter ZIP5 precursor [K14711]
  SLC39A6 (524456): zinc transporter ZIP6 [K14712]
  SLC39A7 (540716): zinc transporter SLC39A7 precursor [K14713]
  SLC39A8 (508193): metal cation symporter ZIP8 precursor [K14714]
  SLC39A9 (539399): zinc transporter ZIP9 [K14715]
  SLC39A10 (521004): zinc transporter ZIP10 precursor [K14716]
  SLC39A11 (615681): zinc transporter ZIP11 [K14717]
  SLC39A12 (527210): zinc transporter ZIP12 precursor [K14718]
  SLC39A13 (614946): zinc transporter ZIP13 precursor [K14719]
  SLC39A14 (515437): metal cation symporter ZIP14 precursor [K14720]
  VDAC2 (282120): voltage-dependent anion-selective channel protein 2 [K15040]
  VDAC3 (282716): voltage-dependent anion-selective channel protein 3 [K15041]
  IRS1 (538598): insulin receptor substrate 1 [K16172]
  EIF2AK2 (347700): interferon-induced, double-stranded RNA-activated protein kinase [K16195; EC 2.7.11.1]
  IRS3 (107131843): insulin receptor substrate 1 isoform X1 [K17445]
  IRS4 (514607): insulin receptor substrate 4 [K17446]
  RB1CC1 (539858): RB1-inducible coiled-coil protein 1 [K17589]
  ATG14 (538831): beclin 1-associated autophagy-related key regulator [K17889]
  ATG2B (519961): autophagy-related protein 2 homolog B [K17906]
  ATG2A (529808): autophagy-related protein 2 homolog A [K17906]
  WIPI2 (512685): WD repeat domain phosphoinositide-interacting protein 2 [K17908]
  WIPI1 (528410): WD repeat domain phosphoinositide-interacting protein 1 [K17908]
  AMBRA1 (517263): activating molecule in BECN1-regulated autophagy protein 1 [K17985]
  AGER (280986): receptor for advanced glycosylation end products [K19722]
  ATG101 (513049): autophagy-related protein 101 [K19730]
  RTN4 (359718): reticulon-4 isoform 1 [K20720]
  RTN3 (359721): reticulon-3 [K20723]
  MCU (536656): calcium uniporter protein, mitochondrial precursor [K20858]
  NRBF2 (768316): nuclear receptor-binding factor 2 [K21246]
  ULK1 (526310): serine/threonine-protein kinase ULK1 [K21357; EC 2.7.11.1]
  112441543: natural resistance-associated macrophage protein 2-like [K21398]
  512464: solute carrier family 11 (proton-coupled divalent metal ion transporters), member 2-like [K21398]
  SLC11A2 (521189): natural resistance-associated macrophage protein 2 [K21398]
  CYBB (281112): cytochrome b-245 heavy chain [K21421; EC 1.-.-.-]
  NOX4 (378474): NADPH oxidase 4 [K21423; EC 1.6.3.-]
